Organism: Lolium perenne
Source: MapMan bin assignment (PLAZA 5.0)

Subgroup 1 (4):
V3.Lp_chr1_0G14146, V3.Lp_chr2_0G21936, V3.Lp_chr4_0G21554, V3.Lp_chr4_0G4268

Subgroup 2 (1):
V3.Lp_chr4_0G4268

Subgroup 3 (1):
V3.Lp_chr2_0G7710

K/HDEL-signature (3):
V3.Lp_chr1_0G15954 V3.Lp_chr1_0G4474 V3.Lp_chr2_0G14448

Membrane (1):
V3.Lp_chr3_0G2752

MapMan bin: Vesicle trafficking > Golgi-ER retrograde trafficking > protein cargo receptor activities
Identifier: 22.2.2
Parent bin: Vesicle trafficking > Golgi-ER retrograde trafficking
Child terms with annotated genes: Vesicle trafficking > Golgi-ER retrograde trafficking > protein cargo receptor activities > cargo receptor (ERV-A) (4); Vesicle trafficking > Golgi-ER retrograde trafficking > protein cargo receptor activities > cargo receptor (ERV-B) (1); Vesicle trafficking > Golgi-ER retrograde trafficking > protein cargo receptor activities > cargo receptor (PDI-C) (1); Vesicle trafficking > Golgi-ER retrograde trafficking > protein cargo receptor activities > K/HDEL-signature cargo receptor (ERD2) (3); Vesicle trafficking > Golgi-ER retrograde trafficking > protein cargo receptor activities > membrane protein cargo receptor (RER1) (1)
